DUMP biosynthesis in Bacteroides luti

Class: Pyrimidine metabolism. Proteins placed by automatic annotation (unreviewed entries).

Sub-pathway: dUMP from dCTP (dUTP route)
Step 2 of 2: dUTP diphosphatase (EC 3.6.1.23). Genes: dut (SAMN05444405_105223, A0A1M4ZB97)
  dUTP + H2O = dUMP + diphosphate + H(+) [RHEA:10248]
